LPS core biosynthesis in Dokdonella fugitiva

Class: Bacterial outer membrane biogenesis. Proteins placed by automatic annotation (unreviewed entries).

Member: lipid IVA 3-deoxy-D-manno-octulosonic acid transferase (EC 2.4.99.12). Genes: EV148_10996 (A0A4R2I141), FHW12_003885 (A0A839F7C1)
  lipid IVA (E. coli) + CMP-3-deoxy-beta-D-manno-octulosonate = alpha-Kdo-(2->6)-lipid IVA (E. coli) + CMP + H(+) [RHEA:28066]
Member: 3-deoxy-D-manno-octulosonic acid kinase (EC 2.7.1.166). Genes: kdkA (EV148_11275, A0A4R2I0Z5), kdkA (FHW12_003182, A0A839F2Y3)
  an alpha-Kdo-(2->6)-lipid IVA + ATP = a 4-O-phospho-alpha-Kdo-(2->6)-lipid IVA + ADP + H(+) [RHEA:74271]
